MapMan bin: RNA processing > pre-mRNA splicing > U2-type-intron-specific major spliceosome > U2 small nuclear ribonucleoprotein particle (snRNP) > pre-mRNA splicing factor (PHF5)
Species: Malus domestica
Database: MapMan bin assignment (PLAZA 5.0)
Identifier: 16.2.1.2.5
Parent bin: RNA processing > pre-mRNA splicing > U2-type-intron-specific major spliceosome > U2 small nuclear ribonucleoprotein particle (snRNP)

Genes assigned to this bin (13):
- MD00G1079900
- MD12G1169600
- MD04G1048100
- MD11G1071700
- MD03G1225400
- MD12G1170100
- MD12G1170800
- MD03G1225300
- MD04G1158500
- MD03G1066900
- MD00G1079300
- MD04G1158900
- MD04G1155900
